Propanoate degradation in Shouchella lonarensis

Class: Organic acid metabolism. Proteins placed by automatic annotation (unreviewed entries).

Member: methylisocitrate lyase (EC 4.1.3.30). Genes: SAMN05421737_108147 (A0A1G6LKY0)
  (2S,3R)-3-hydroxybutane-1,2,3-tricarboxylate = pyruvate + succinate [RHEA:16809]
